One subsystem of EMBL GEMs Virgibacillus siamensis Marseille P2607, a genome-scale metabolic model of Virgibacillus siamensis Marseille P2607: 91 reactions and 64 genes.
The model file names no subsystems; reactions are grouped by the subsystem or pathway that their identifiers have in BiGG, VMH, KEGG or MetaCyc, so a group may be only a fragment of its pathway.

1. 2-Acyl-sn-glycero-3-phosphatidate (n-C14:0) transporter via facilitated diffusion (periplasm)
   2-tetradecanoyl-sn-glycerol 3-phosphate [periplasm] -> 2-tetradecanoyl-sn-glycerol 3-phosphate [cytosol]

2. 2-Acyl-sn-glycero-3-phosphatidate (n-C14:1) transporter via facilitated diffusion (periplasm)
   2-tetradec-7-enoyl-sn-glycerol 3-phosphate [periplasm] -> 2-tetradec-7-enoyl-sn-glycerol 3-phosphate [cytosol]

3. 2-Acyl-sn-glycero-3-phosphatidate (n-C16:0) transporter via facilitated diffusion (periplasm)
   2-hexadecanoyl-sn-glycerol 3-phosphate [periplasm] -> 2-hexadecanoyl-sn-glycerol 3-phosphate [cytosol]

4. 2-Acyl-sn-glycero-3-phosphatidate (n-C16:1) transporter via facilitated diffusion (periplasm)
   2-hexadec-9-enoyl-sn-glycerol 3-phosphate [periplasm] -> 2-hexadec-9-enoyl-sn-glycerol 3-phosphate [cytosol]

5. 2-Acyl-sn-glycero-3-phosphatidate (n-C18:1) transporter via facilitated diffusion (periplasm)
   2-octadec-11-enoyl-sn-glycerol 3-phosphate [periplasm] -> 2-octadec-11-enoyl-sn-glycerol 3-phosphate [cytosol]

6. 2-Acyl-sn-glycero-3-phosphoethanolamine (n-C12:0) transporter via facilitated diffusion (periplasm)
   2-Acyl-sn-glycero-3-phosphoethanolamine (n-C12:0) [periplasm] -> 2-Acyl-sn-glycero-3-phosphoethanolamine (n-C12:0) [cytosol]

7. 2-Acyl-sn-glycero-3-phosphoethanolamine (n-C14:1) transporter via facilitated diffusion (periplasm)
   2-Acyl-sn-glycero-3-phosphoethanolamine (n-C14:1) [periplasm] -> 2-Acyl-sn-glycero-3-phosphoethanolamine (n-C14:1) [cytosol]

8. 2-Acyl-sn-glycero-3-phosphoethanolamine (n-C16:0) transporter via facilitated diffusion (periplasm)
   2-Acyl-sn-glycero-3-phosphoethanolamine (n-C16:0) [periplasm] -> 2-Acyl-sn-glycero-3-phosphoethanolamine (n-C16:0) [cytosol]

9. 2-Acyl-sn-glycero-3-phosphoethanolamine (n-C16:1) transporter via facilitated diffusion (periplasm)
   2-Acyl-sn-glycero-3-phosphoethanolamine (n-C16:1) [periplasm] -> 2-Acyl-sn-glycero-3-phosphoethanolamine (n-C16:1) [cytosol]

10. 2-Acyl-sn-glycero-3-phosphoethanolamine (n-C18:0) transporter via facilitated diffusion (periplasm)
   2-Acyl-sn-glycero-3-phosphoethanolamine (n-C18:0) [periplasm] -> 2-Acyl-sn-glycero-3-phosphoethanolamine (n-C18:0) [cytosol]

11. 2-Acyl-sn-glycero-3-phosphoethanolamine (n-C18:1) transporter via facilitated diffusion (periplasm)
   2-Acyl-sn-glycero-3-phosphoethanolamine (n-C18:1) [periplasm] -> 2-Acyl-sn-glycero-3-phosphoethanolamine (n-C18:1) [cytosol]

12. 2-Acyl-sn-glycero-3-phosphoglycerol (n-C12:0) transporter via facilitated diffusion (periplasm)
   2-Acyl-sn-glycero-3-phosphoglycerol (n-C12:0) [periplasm] -> 2-Acyl-sn-glycero-3-phosphoglycerol (n-C12:0) [cytosol]

13. 2DHGLCNkt tpp
   H+ [periplasm] + 2-Dehydro-D-gluconate [periplasm] -> H+ [cytosol] + 2-Dehydro-D-gluconate [cytosol]

14. H+/Isovalerate symport (periplasm)
   H+ [periplasm] + 3-Methylbutanoic acid [periplasm] -> H+ [cytosol] + 3-Methylbutanoic acid [cytosol]

15. 4-hydroxybenzoaldehyde transport in via proton symport  (periplasm)
   H+ [periplasm] + 4-Hydroxybenzaldehyde [periplasm] -> H+ [cytosol] + 4-Hydroxybenzaldehyde [cytosol]

16. 4 hydroxyphenylacetate transport in via proton symport periplasm
   H+ [periplasm] + 4-Hydroxyphenylacetate [periplasm] -> H+ [cytosol] + 4-Hydroxyphenylacetate [cytosol]
   Genes: WP_077328822.1 or WP_077330005.1

17. Acetoacetate transport via proton symport  (periplasm)
   Acetoacetate [periplasm] + H+ [periplasm] <-> Acetoacetate [cytosol] + H+ [cytosol]
   Genes: WP_077328108.1

18. Adenosine transport in via proton symport (periplasm)
   Adenosine [periplasm] + H+ [periplasm] <-> Adenosine [cytosol] + H+ [cytosol]
   Genes: WP_077324934.1

19. D-alanyl-D-alanine (DalaDala) transport via ABC system (periplasm)
   ATP [cytosol] + H2O [cytosol] + D-Alanyl-D-alanine [periplasm] -> ADP [cytosol] + D-Alanyl-D-alanine [cytosol] + H+ [cytosol] + Phosphate [cytosol]
   Genes: (WP_077327988.1 and WP_077327990.1 and WP_077327992.1 and WP_077328559.1 and WP_077328565.1) or (WP_077327988.1 and WP_077327990.1 and WP_077327992.1 and WP_077328559.1 and WP_077328771.1) or (WP_077327990.1 and WP_077327992.1 and WP_077328559.1 and WP_077328565.1 and WP_077328898.1) or (WP_077327992.1 and WP_077328559.1 and WP_077328565.1 and WP_077328898.1 and WP_077330297.1)

20. L-arginine transport via ABC system (periplasm), EC 3.6.3.21
   ATP [cytosol] + H2O [cytosol] + L-Arginine [periplasm] -> ADP [cytosol] + L-Arginine [cytosol] + H+ [cytosol] + Phosphate [cytosol]
   Genes: WP_077324603.1 and WP_077329867.1

21. L-aspartate transport in via proton symport (periplasm)
   L-Aspartate [periplasm] + H+ [periplasm] -> L-Aspartate [cytosol] + H+ [cytosol]
   Genes: WP_077325637.1

22. Butyrate transport via proton symport, reversible (periplasm)
   Butyrate (n-C4:0) [periplasm] + H+ [periplasm] <-> Butyrate (n-C4:0) [cytosol] + H+ [cytosol]
   Genes: WP_077328108.1

23. Benzaldehyde transport in via proton symport (periplasm)
   H+ [periplasm] + Benzaldehyde [periplasm] -> H+ [cytosol] + Benzaldehyde [cytosol]

24. Benzoate transport in via proton symport (periplasm)
   H+ [periplasm] + Benzoate [periplasm] -> H+ [cytosol] + Benzoate [cytosol]
   Genes: WP_077325287.1

25. Cellobiose transport via PEPPyr PTS
   Phosphoenolpyruvate [cytosol] + Cellobiose [extracellular space] -> Pyruvate [cytosol] + 6pgg c [cytosol]
   Genes: (WP_077327724.1 and WP_077329037.1 and WP_077330241.1) or (WP_077327724.1 and WP_077328635.1 and WP_077328638.1 and WP_077329037.1 and WP_077330241.1)

26. L-Cysteinylglycine (Cys-Gly) transport via ABC system (periplasm)
   ATP [cytosol] + H2O [cytosol] + Cys-Gly [periplasm] -> ADP [cytosol] + Cys-Gly [cytosol] + H+ [cytosol] + Phosphate [cytosol]
   Genes: (WP_077327988.1 and WP_077327990.1 and WP_077327992.1 and WP_077328559.1 and WP_077328565.1) or (WP_077327988.1 and WP_077327990.1 and WP_077327992.1 and WP_077328559.1 and WP_077328771.1) or (WP_077327990.1 and WP_077327992.1 and WP_077328559.1 and WP_077328565.1 and WP_077328898.1) or (WP_077327992.1 and WP_077328559.1 and WP_077328565.1 and WP_077328898.1 and WP_077330297.1)

27. D-carnitine outward transport (H+ antiport)
   D-Carnitine [periplasm] + H+ [periplasm] <-> D-Carnitine [cytosol] + H+ [cytosol]
   Genes: WP_077325600.1

28. L-carnitine outward transport (H+ antiport)
   L-Carnitine [periplasm] + H+ [periplasm] <-> L-Carnitine [cytosol] + H+ [cytosol]
   Genes: WP_077325600.1

29. Crotonobetaine transport via ABC system (periplasm)
   ATP [cytosol] + H2O [cytosol] + Crotonobetaine [periplasm] -> ADP [cytosol] + Crotonobetaine [cytosol] + H+ [cytosol] + Phosphate [cytosol]

30. Cronobetaine outward transport (H+ antiport)
   Crotonobetaine [periplasm] + H+ [periplasm] <-> Crotonobetaine [cytosol] + H+ [cytosol]
   Genes: WP_077325600.1

31. L-cysteine export via ABC system (cytoplasm to periplasm), EC 3.6.3.21
   ATP [cytosol] + L-Cysteine [cytosol] + H2O [cytosol] -> ADP [cytosol] + H+ [cytosol] + Phosphate [cytosol] + L-Cysteine [periplasm]
   Genes: WP_077325449.1 and WP_077325451.1

32. L-cysteine export via facilitated transport
   L-Cysteine [cytosol] -> L-Cysteine [periplasm]
   Genes: WP_077324233.1 or WP_077325499.1 or WP_077328110.1

33. Cytidine transport in via proton symport (periplasm)
   Cytidine [periplasm] + H+ [periplasm] <-> Cytidine [cytosol] + H+ [cytosol]
   Genes: WP_077324934.1

34. Deoxyadenosine transport in via proton symport (periplasm)
   Deoxyadenosine [periplasm] + H+ [periplasm] -> Deoxyadenosine [cytosol] + H+ [cytosol]
   Genes: WP_077324934.1

35. D-alanine transport in via proton symport (periplasm)
   D-Alanine [periplasm] + H+ [periplasm] -> D-Alanine [cytosol] + H+ [cytosol]

36. D-arabinose transport via proton antiport (periplasm)
   H+ [periplasm] + D Arabinose [cytosol] -> H+ [cytosol] + D Arabinose [periplasm]
   Genes: WP_077324860.1 or WP_077329191.1 or WP_077330089.1

37. Deoxycytidine transport in via proton symport (periplasm)
   Deoxycytidine [periplasm] + H+ [periplasm] -> Deoxycytidine [cytosol] + H+ [cytosol]
   Genes: WP_077324934.1

38. Deoxyuridine transport in via proton symport (periplasm)
   Deoxyuridine [periplasm] + H+ [periplasm] -> Deoxyuridine [cytosol] + H+ [cytosol]
   Genes: WP_077324934.1

39. D-galactose transport in via proton symport (periplasm)
   D-Galactose [periplasm] + H+ [periplasm] -> D-Galactose [cytosol] + H+ [cytosol]
   Genes: WP_077324661.1

40. D-glucose transport via ABC system (periplasm), EC 3.6.3.17
   ATP [cytosol] + H2O [cytosol] + D-Glucose [periplasm] -> ADP [cytosol] + D-Glucose [cytosol] + H+ [cytosol] + Phosphate [cytosol]
   Genes: WP_077324232.1 and WP_077328621.1 and WP_077328623.1 and WP_077328625.1

41. D-gluconate transport via proton symport, reversible (periplasm)
   D-Gluconate [periplasm] + H+ [periplasm] <-> D-Gluconate [cytosol] + H+ [cytosol]
   Genes: WP_077325264.1 or WP_077325579.1

42. D-glucose transport in via proton symport (periplasm)
   D-Glucose [periplasm] + H+ [periplasm] -> D-Glucose [cytosol] + H+ [cytosol]
   Genes: WP_077324661.1

43. D-glucuronate transport via proton symport, reversible (periplasm)
   D-Glucuronate [periplasm] + H+ [periplasm] <-> D-Glucuronate [cytosol] + H+ [cytosol]
   Genes: WP_077328785.1

44. L-glutamate transport via proton symport, reversible (periplasm)
   L-Glutamate [periplasm] + H+ [periplasm] <-> L-Glutamate [cytosol] + H+ [cytosol]
   Genes: WP_077325637.1

45. Glycine betaine transport via proton symport (periplasm)
   Glycine betaine [periplasm] + H+ [periplasm] -> Glycine betaine [cytosol] + H+ [cytosol]
   Genes: WP_077325600.1

46. Glycolate transport via proton symport, reversible (periplasm)
   Glycolate [periplasm] + H+ [periplasm] <-> Glycolate [cytosol] + H+ [cytosol]
   Genes: WP_077329206.1

47. Glutathione export via ABC system (cytoplasm to periplasm)
   ATP [cytosol] + Reduced glutathione [cytosol] + H2O [cytosol] -> ADP [cytosol] + H+ [cytosol] + Phosphate [cytosol] + Reduced glutathione [periplasm]
   Genes: WP_077324942.1 or (WP_077325449.1 and WP_077325451.1)

48. H2O transport via diffusion (periplasm)
   H2O [periplasm] <-> H2O [cytosol]
   Genes: none (spontaneous)

49. Hexanoate transport via proton symport, reversible (periplasm)
   H+ [periplasm] + Hexanoate (n-C6:0) [periplasm] <-> H+ [cytosol] + Hexanoate (n-C6:0) [cytosol]
   Genes: WP_077328108.1

50. L-histidine transport via ABC system (periplasm), EC 3.6.3.21
   ATP [cytosol] + H2O [cytosol] + L-Histidine [periplasm] -> ADP [cytosol] + H+ [cytosol] + L-Histidine [cytosol] + Phosphate [cytosol]
   Genes: WP_077324603.1 and WP_077329867.1

51. Na+/myo-inositol symporter (periplasm)
   Myo-Inositol [periplasm] + Sodium [periplasm] -> Myo-Inositol [cytosol] + Sodium [cytosol]
   Genes: WP_077325197.1

52. L-alanyl-L-glutamate transport in via proton symport (periplasm)
   L-alanine-L-glutamate [periplasm] + H+ [periplasm] -> L-alanine-L-glutamate [cytosol] + H+ [cytosol]
   Genes: WP_077324075.1

53. Lactose transport via proton aniport (periplasm)
   Lactose [cytosol] + H+ [periplasm] -> H+ [cytosol] + Lactose [periplasm]
   Genes: WP_077324860.1 or WP_077330089.1

54. L-lysine transport via ABC system (periplasm), EC 3.6.3.21
   ATP [cytosol] + H2O [cytosol] + L-Lysine [periplasm] -> ADP [cytosol] + H+ [cytosol] + L-Lysine [cytosol] + Phosphate [cytosol]
   Genes: WP_077324603.1 and WP_077329867.1

55. Methanesulfonate transport via ABC system (periplasm)
   ATP [cytosol] + H2O [cytosol] + Methanesulfonate [periplasm] -> ADP [cytosol] + H+ [cytosol] + Methanesulfonate [cytosol] + Phosphate [cytosol]
   Genes: WP_077324997.1 and WP_077324998.1 and WP_077324999.1

56. Phosphatidate transport via ABC system (n-C12:0, periplasm)
   ATP [cytosol] + H2O [cytosol] + 1,2-didodecanoyl-sn-glycerol 3-phosphate [cytosol] -> ADP [cytosol] + H+ [cytosol] + Phosphate [cytosol] + 1,2-didodecanoyl-sn-glycerol 3-phosphate [periplasm]
   Genes: WP_077324573.1 or WP_077325163.1

57. Phosphatidate transport via ABC system (n-C14:0, periplasm)
   ATP [cytosol] + H2O [cytosol] + 1,2-ditetradecanoyl-sn-glycerol 3-phosphate [cytosol] -> ADP [cytosol] + H+ [cytosol] + Phosphate [cytosol] + 1,2-ditetradecanoyl-sn-glycerol 3-phosphate [periplasm]
   Genes: WP_077324573.1 or WP_077325163.1

58. Phosphatidate transport via ABC system (n-C14:1, periplasm)
   ATP [cytosol] + H2O [cytosol] + 1,2-ditetradec-7-enoyl-sn-glycerol 3-phosphate [cytosol] -> ADP [cytosol] + H+ [cytosol] + Phosphate [cytosol] + 1,2-ditetradec-7-enoyl-sn-glycerol 3-phosphate [periplasm]
   Genes: WP_077324573.1 or WP_077325163.1

59. Phosphatidate transport via ABC system (n-C16:0, periplasm)
   ATP [cytosol] + H2O [cytosol] + 1,2-dihexadecanoyl-sn-glycerol 3-phosphate [cytosol] -> ADP [cytosol] + H+ [cytosol] + Phosphate [cytosol] + 1,2-dihexadecanoyl-sn-glycerol 3-phosphate [periplasm]
   Genes: WP_077324573.1 or WP_077325163.1

60. Phosphatidate transport via ABC system (n-C16:1, periplasm)
   ATP [cytosol] + H2O [cytosol] + 1,2-dihexadec-9-enoyl-sn-glycerol 3-phosphate [cytosol] -> ADP [cytosol] + H+ [cytosol] + Phosphate [cytosol] + 1,2-dihexadec-9-enoyl-sn-glycerol 3-phosphate [periplasm]
   Genes: WP_077324573.1 or WP_077325163.1

61. Phosphatidate transport via ABC system (n-C18:0, periplasm)
   ATP [cytosol] + H2O [cytosol] + 1,2-dioctadecanoyl-sn-glycerol 3-phosphate [cytosol] -> ADP [cytosol] + H+ [cytosol] + Phosphate [cytosol] + 1,2-dioctadecanoyl-sn-glycerol 3-phosphate [periplasm]
   Genes: WP_077324573.1 or WP_077325163.1

62. Phosphatidate transport via ABC system (n-C18:1, periplasm)
   ATP [cytosol] + H2O [cytosol] + 1,2-dioctadec-11-enoyl-sn-glycerol 3-phosphate [cytosol] -> ADP [cytosol] + H+ [cytosol] + Phosphate [cytosol] + 1,2-dioctadec-11-enoyl-sn-glycerol 3-phosphate [periplasm]
   Genes: WP_077324573.1 or WP_077325163.1

63. Phenylacetic acid transport via sodium symport MSF
   Sodium [periplasm] + Phenylacetic acid [periplasm] <-> Sodium [cytosol] + Phenylacetic acid [cytosol]

64. Phosphatidylethanolamine transport via ABC system (n-C12:0, periplasm)
   ATP [cytosol] + H2O [cytosol] + Phosphatidylethanolamine (didodecanoyl, n-C12:0) [cytosol] -> ADP [cytosol] + H+ [cytosol] + Phosphate [cytosol] + Phosphatidylethanolamine (didodecanoyl, n-C12:0) [periplasm]
   Genes: WP_077324573.1 or WP_077325163.1 or WP_077329752.1

65. Phosphatidylethanolamine transport via ABC system (n-C14:0, periplasm)
   ATP [cytosol] + H2O [cytosol] + Phosphatidylethanolamine (ditetradecanoyl, n-C14:0) [cytosol] -> ADP [cytosol] + H+ [cytosol] + Phosphate [cytosol] + Phosphatidylethanolamine (ditetradecanoyl, n-C14:0) [periplasm]
   Genes: WP_077324573.1 or WP_077325163.1

66. Phosphatidylethanolamine transport via ABC system (n-C14:1, periplasm)
   ATP [cytosol] + H2O [cytosol] + Phosphatidylethanolamine (ditetradec-7-enoyl, n-C14:1) [cytosol] -> ADP [cytosol] + H+ [cytosol] + Phosphate [cytosol] + Phosphatidylethanolamine (ditetradec-7-enoyl, n-C14:1) [periplasm]
   Genes: WP_077324573.1 or WP_077325163.1

67. Phosphatidylethanolamine transport via ABC system (n-C16:0, periplasm)
   ATP [cytosol] + H2O [cytosol] + Phosphatidylethanolamine (dihexadecanoyl, n-C16:0) [cytosol] -> ADP [cytosol] + H+ [cytosol] + Phosphate [cytosol] + Phosphatidylethanolamine (dihexadecanoyl, n-C16:0) [periplasm]
   Genes: WP_077324573.1 or WP_077325163.1 or WP_077329752.1

68. Phosphatidylethanolamine transport via ABC system (n-C16:1, periplasm)
   ATP [cytosol] + H2O [cytosol] + Phosphatidylethanolamine (dihexadec-9enoyl, n-C16:1) [cytosol] -> ADP [cytosol] + H+ [cytosol] + Phosphate [cytosol] + Phosphatidylethanolamine (dihexadec-9enoyl, n-C16:1) [periplasm]
   Genes: WP_077324573.1 or WP_077325163.1 or WP_077329752.1

69. Phosphatidylethanolamine transport via ABC system (n-C18:0, periplasm)
   ATP [cytosol] + H2O [cytosol] + Phosphatidylethanolamine (dioctadecanoyl, n-C18:0) [cytosol] -> ADP [cytosol] + H+ [cytosol] + Phosphate [cytosol] + Phosphatidylethanolamine (dioctadecanoyl, n-C18:0) [periplasm]
   Genes: WP_077324573.1 or WP_077325163.1 or WP_077329752.1

70. Phosphatidylethanolamine transport via ABC system (n-C18:1, periplasm)
   ATP [cytosol] + H2O [cytosol] + Phosphatidylethanolamine (dioctadec-11-enoyl, n-C18:1) [cytosol] -> ADP [cytosol] + H+ [cytosol] + Phosphate [cytosol] + Phosphatidylethanolamine (dioctadec-11-enoyl, n-C18:1) [periplasm]
   Genes: WP_077324573.1 or WP_077325163.1 or WP_077329752.1

71. Phosphatidylglycerol transport via ABC system (n-C12:0, periplasm)
   ATP [cytosol] + H2O [cytosol] + Phosphatidylglycerol (didodecanoyl, n-C12:0) [cytosol] -> ADP [cytosol] + H+ [cytosol] + Phosphate [cytosol] + Phosphatidylglycerol (didodecanoyl, n-C12:0) [periplasm]
   Genes: WP_077324573.1 or WP_077325163.1

72. Protoheme transport via ABC system (periplasm), EC 3.6.3.41
   ATP [cytosol] + H2O [cytosol] + Protoheme [cytosol] -> ADP [cytosol] + H+ [cytosol] + Phosphate [cytosol] + Protoheme [periplasm]
   Genes: WP_077327178.1 and WP_077327187.1 and WP_077327189.1

73. Pantothenate sodium symporter (periplasm)
   Sodium [periplasm] + (R)-Pantothenate [periplasm] -> Sodium [cytosol] + (R)-Pantothenate [cytosol]
   Genes: WP_077324219.1

74. 3-phenylpropionate transport via proton symport, reversible (periplasm)
   H+ [periplasm] + Phenylpropanoate [periplasm] <-> H+ [cytosol] + Phenylpropanoate [cytosol]
   Genes: WP_077324438.1

75. L-Prolinylglycine (Pro-Gly) transport via ABC system (periplasm)
   ATP [cytosol] + H2O [cytosol] + L-Prolinylglycine [periplasm] -> ADP [cytosol] + H+ [cytosol] + Phosphate [cytosol] + L-Prolinylglycine [cytosol]
   Genes: (WP_077327988.1 and WP_077327990.1 and WP_077327992.1 and WP_077328559.1 and WP_077328565.1) or (WP_077327988.1 and WP_077327990.1 and WP_077327992.1 and WP_077328559.1 and WP_077328771.1) or (WP_077327990.1 and WP_077327992.1 and WP_077328559.1 and WP_077328565.1 and WP_077328898.1) or (WP_077327992.1 and WP_077328559.1 and WP_077328565.1 and WP_077328898.1 and WP_077330297.1)

76. L-proline reversible transport via proton symport (periplasm)
   H+ [periplasm] + L-Proline [periplasm] <-> H+ [cytosol] + L-Proline [cytosol]
   Genes: WP_077325600.1 or WP_077330235.1

77. Na+/Proline-L symporter (periplasm)
   Sodium [periplasm] + L-Proline [periplasm] -> Sodium [cytosol] + L-Proline [cytosol]
   Genes: WP_077328477.1

78. Putrescine transport via ABC system (periplasm), EC 3.6.3.31
   ATP [cytosol] + H2O [cytosol] + Putrescine [periplasm] -> ADP [cytosol] + H+ [cytosol] + Phosphate [cytosol] + Putrescine [cytosol]
   Genes: WP_077328017.1

79. Putrescine transport in via proton symport
   H+ [periplasm] + Putrescine [periplasm] -> H+ [cytosol] + Putrescine [cytosol]
   Genes: WP_077328869.1

80. Shikimate transport in via proton symport (periplasm)
   H+ [periplasm] + Shikimate [periplasm] -> H+ [cytosol] + Shikimate [cytosol]
   Genes: WP_077328927.1 or WP_077329197.1

81. Sucrose transport via PEP:Pyr  (periplasm)
   Phosphoenolpyruvate [cytosol] + Sucrose [periplasm] -> Pyruvate [cytosol] + Sucrose 6-phosphate [cytosol]
   Genes: WP_077329189.1

82. Taurine transport via ABC system (periplasm), EC 3.6.3.36
   ATP [cytosol] + H2O [cytosol] + Taurine [periplasm] -> ADP [cytosol] + H+ [cytosol] + Phosphate [cytosol] + Taurine [cytosol]
   Genes: WP_077324997.1 and WP_077324998.1 and WP_077324999.1

83. Thymidine transport in via proton symport (periplasm)
   H+ [periplasm] + Thymidine [periplasm] <-> H+ [cytosol] + Thymidine [cytosol]
   Genes: WP_077324934.1

84. UHBZ1t LPAREN pp RPAREN
   H+ [periplasm] + 4-Hydroxybenzoate [periplasm] <-> 4-Hydroxybenzoate [cytosol] + H+ [cytosol]
   Genes: WP_077328100.1

85. Uracil transport in via proton symport (periplasm)
   H+ [periplasm] + Uracil [periplasm] -> H+ [cytosol] + Uracil [cytosol]
   Genes: WP_077325662.1

86. Uridine transport in via proton symport (periplasm)
   H+ [periplasm] + Uridine [periplasm] <-> H+ [cytosol] + Uridine [cytosol]
   Genes: WP_077324934.1

87. D-xylose transport in via proton symport (periplasm)
   H+ [periplasm] + D-Xylose [periplasm] -> H+ [cytosol] + D-Xylose [cytosol]
   Genes: WP_077330329.1

88. L-arabinose transport via proton symport (periplasm)
   L-Arabinose [periplasm] + H+ [periplasm] <-> L-Arabinose [cytosol] + H+ [cytosol]
   Genes: WP_077324661.1

89. L-arabinose transport via proton antiport (periplasm)
   L-Arabinose [cytosol] + H+ [periplasm] -> H+ [cytosol] + L-Arabinose [periplasm]
   Genes: WP_077324860.1 or WP_077330089.1

90. Melibiose transport in via symport (periplasm)
   H+ [periplasm] + Melibiose [periplasm] -> H+ [cytosol] + Melibiose [cytosol]
   Genes: WP_077325437.1

91. Melibiose transport in via antiport (periplasm)
   Melibiose [cytosol] + H+ [periplasm] -> H+ [cytosol] + Melibiose [periplasm]
   Genes: WP_077324860.1 or WP_077330089.1

Subsystem: Transport, Inner Membrane